Pathway: Pyruvate metabolism - Ruoffia tabacinasalis
KEGG pathway rtf00620
Organism: Ruoffia tabacinasalis (Prokaryotes > Bacteria > Bacilli > Ruoffia)
Projected from a reference pathway through KEGG orthologs, so not all of it need apply to this organism.
Only part of this genome's gene assignments is listed here.
Class: Metabolism > Carbohydrate metabolism

Reactions:
- Pyruvate + Thiamin diphosphate => 2-(alpha-Hydroxyethyl)thiamine diphosphate. Pyruvate + Thiamin diphosphate <=> 2-(alpha-Hydroxyethyl)thiamine diphosphate + CO2 (R00014, EC 1.2.4.1). Catalysed by pyruvate dehydrogenase E1 component subunit alpha: pdhA (VQP54_11660).
- 2-(alpha-Hydroxyethyl)thiamine diphosphate + Enzyme N6-(lipoyl)lysine <=> [Dihydrolipoyllysine-residue acetyltransferase] S-acetyldihydrolipoyllysine + Thiamin diphosphate (R03270, EC 1.2.4.1). Catalysed by pyruvate dehydrogenase E1 component subunit alpha: pdhA.
- Enzyme N6-(dihydrolipoyl)lysine <=> Enzyme N6-(lipoyl)lysine. Enzyme N6-(dihydrolipoyl)lysine + NAD+ <=> Enzyme N6-(lipoyl)lysine + NADH + H+ (R07618, EC 1.8.1.4). Catalysed by dihydrolipoyl dehydrogenase: lpdA (VQP54_11675).
- Pyruvate <=> Phosphoenolpyruvate. ATP + Pyruvate + Orthophosphate <=> AMP + Phosphoenolpyruvate + Diphosphate (R00206, EC 2.7.9.1). Catalysed by pyruvate, orthophosphate dikinase: ppdK (VQP54_02590).
- Acetyl-CoA <=> Acetyl phosphate. Acetyl-CoA + Orthophosphate <=> CoA + Acetyl phosphate (R00230, EC 2.3.1.8). Catalysed by phosphate acetyltransferase: pta (VQP54_04340).
- Pyruvate => Acetyl phosphate. Pyruvate + Orthophosphate + Oxygen <=> Acetyl phosphate + Hydrogen peroxide + CO2 (R00207, EC 1.2.3.3). Catalysed by pyruvate oxidase: spxB (VQP54_10360).
- Acetyl phosphate => Acetate. Acetyl phosphate + H2O <=> Acetate + Orthophosphate (R00317, EC 3.6.1.7). Catalysed by acylphosphatase: VQP54_00630.
- Acetyl-CoA + Formate <=> Pyruvate. Acetyl-CoA + Formate <=> CoA + Pyruvate (R00212, EC 2.3.1.54). Catalysed by formate C-acetyltransferase: pflB (VQP54_03315).
- Acetyl-CoA => Malonyl-CoA. ATP + Acetyl-CoA + HCO3- <=> ADP + Orthophosphate + Malonyl-CoA (R00742, EC 6.4.1.2). Catalysed by acetyl-CoA carboxylase carboxyl transferase subunit beta: accD (VQP54_11650); acetyl-CoA carboxylase biotin carboxyl carrier protein: accB (VQP54_11635).
- Acetyl-CoA <=> Acetate. Acetyl-CoA + Propanoate <=> Acetate + Propanoyl-CoA (R00928, EC 2.8.3.1). Catalysed by propionate CoA-transferase: VQP54_04785.
- Oxaloacetate <=> Phosphoenolpyruvate. ATP + Oxaloacetate <=> ADP + Phosphoenolpyruvate + CO2 (R00341, EC 4.1.1.49). Catalysed by phosphoenolpyruvate carboxykinase (ATP): VQP54_03545.
- (S)-Lactate <=> Pyruvate. (S)-Lactate + NAD+ <=> Pyruvate + NADH + H+ (R00703, EC 1.1.1.27). Catalysed by L-lactate dehydrogenase: VQP54_04465.
- Acetaldehyde <=> Acetyl-CoA. Acetaldehyde + CoA + NAD+ <=> Acetyl-CoA + NADH + H+ (R00228, EC 1.2.1.10). Catalysed by acetaldehyde dehydrogenase / alcohol dehydrogenase: adhE (VQP54_03305).
- Acetaldehyde <=> Acetate. Acetaldehyde + NAD+ + H2O <=> Acetate + NADH + H+ (R00710, EC 1.2.1.3). Catalysed by aldehyde dehydrogenase (NAD+): VQP54_10425.
- Ethanol <=> Acetaldehyde. Ethanol + NAD+ <=> Acetaldehyde + NADH + H+ (R00754, EC 1.1.1.1). Catalysed by acetaldehyde dehydrogenase / alcohol dehydrogenase: adhE.
- (R)-S-Lactoylglutathione => (R)-Lactate. (R)-S-Lactoylglutathione + H2O <=> Glutathione + (R)-Lactate (R01736, EC 3.1.2.6). Catalysed by hydroxyacylglutathione hydrolase: VQP54_07735.
- (R)-S-Lactoylglutathione <=> Methylglyoxal. (R)-S-Lactoylglutathione <=> Glutathione + Methylglyoxal (R02530, EC 4.4.1.5). Catalysed by lactoylglutathione lyase: VQP54_08120.

Modules complete in this genome:
- Phosphate acetyltransferase-acetate kinase pathway, acetyl-CoA => acetate (M00579)
